Transport, Outer Membrane in Mariprofundus micogutta ET2
Subsystem of EMBL GEMs Mariprofundus micogutta ET2, a genome-scale metabolic model of Mariprofundus micogutta ET2. It holds 19 reactions and 11 genes.
The model file names no subsystems; reactions are grouped by the subsystem or pathway that their identifiers have in BiGG, VMH, KEGG or MetaCyc, so a group may be only a fragment of its pathway.

1. 3OXOADPt LPAREN ex RPAREN (3OXOADPt_ex)
   3-Oxoadipate [extracellular space] <=> 3-Oxoadipate [periplasm]

2. 4-Hydroxybenzoate transport (extracellular) (4HBZtex)
   4-Hydroxybenzoate [extracellular space] <=> 4-Hydroxybenzoate [periplasm]
   Genes: WP_072658796.1 or WP_072658996.1

3. Arsenate transporter (extracellular to periplasm) (ASO4tex)
   Arsenate [extracellular space] <=> Arsenate [periplasm]
   Genes: WP_072658796.1 or WP_072658996.1

4. Fe-enterobactin transport via ton system (extracellular) (FEENTERtonex)
   Fe-enterobactin [extracellular space] + H+ [periplasm] => H+ [cytosol] + Fe-enterobactin [periplasm]

5. Guanine transport via diffusion (extracellular to periplasm) (GUAtex)
   Guanine [extracellular space] <=> Guanine [periplasm]
   Genes: WP_072658796.1 or WP_072658996.1

6. Hexadecanoate transport via facilitated irreversible diffusion (extracellular to periplasm) (HDCAtexi)
   Hexadecanoate (n-C16:0) [extracellular space] => Hexadecanoate (n-C16:0) [periplasm]
   Genes: WP_072658565.1

7. Hexadecenoate transport via facilitated irreversible diffusion (extracellular to periplasm) (HDCEAtexi)
   Hexadecenoate (n-C16:1) [extracellular space] => Hexadecenoate (n-C16:1) [periplasm]
   Genes: WP_072658565.1

8. 4-hydroxyphenylacetate transport via diffusion (extracellular to periplasm) (HPAtex)
   4-Hydroxyphenylacetate [extracellular space] <=> 4-Hydroxyphenylacetate [periplasm]
   Genes: WP_072659466.1

9. KDO(2)-lipid IV A transport via vector (periplasm to extracellular) (K2L4Atex)
   KDO(2)-lipid IV(A) [periplasm] => KDO(2)-lipid IV(A) [extracellular space]

10. Nitrogen exchange, diffusion (extra-organism to periplasm) (N2tex)
   Nitrogen [extracellular space] <=> Nitrogen [periplasm]
   Genes: WP_072658796.1 or WP_072658996.1

11. Octadecanoate transport via facilitated irreversible diffusion (extracellular to periplasm) (OCDCAtexi)
   Octadecanoate (n-C18:0) [extracellular space] => Octadecanoate (n-C18:0) [periplasm]
   Genes: WP_072658565.1

12. Octadecenoate (n-C18:1) transport via facilitated irreversible diffusion (extracellular to periplasm) (OCDCEAtexi)
   Octadecenoate (n-C18:1) [extracellular space] => Octadecenoate (n-C18:1) [periplasm]
   Genes: WP_072658565.1

13. Salmochelin S4 Fe III transport via ton system extracellular (SALCHS4FEtonex)
   H+ [periplasm] + Salmochelin-S4-Fe-III [extracellular space] => H+ [cytosol] + Salmochelin-S4-Fe-III [periplasm]
   Genes: WP_072660380.1 and WP_072660409.1 and WP_083530359.1 and WP_083530581.1

14. Toluene  outer membrane porin transport (TOLtex)
   Toluene [extracellular space] <=> Toluene [periplasm]
   Genes: WP_072658796.1 or WP_072658996.1

15. Tetradecenoate transport via facilitated irreversible diffusion (extracellular to periplasm) (TTDCEAtexi)
   Tetradecenoate (n-C14:1) [extracellular space] => Tetradecenoate (n-C14:1) [periplasm]
   Genes: WP_072658565.1

16. Novobiocin transport via diffusion (extracellular to periplasm) (NOVBCNtex)
   Novobiocin [extracellular space] <=> Novobiocin [periplasm]
   Genes: none (spontaneous)

17. Novobiocin transport via TolC system (NOVBCNtpp)
   H+ [periplasm] + Novobiocin [periplasm] => H+ [cytosol] + Novobiocin [extracellular space]
   Genes: WP_072659436.1 and WP_072660039.1 and WP_083530466.1

18. Rifampin transport via diffusion (extracellular to periplasm) (RFAMPtex)
   Rifampin [extracellular space] <=> Rifampin [periplasm]
   Genes: none (spontaneous)

19. Rifampin transport via TolC system (RFAMPtpp)
   H+ [periplasm] + Rifampin [periplasm] => H+ [cytosol] + Rifampin [extracellular space]
   Genes: WP_072659436.1 and WP_072660039.1 and WP_083530466.1